MapMan bin: Protein translocation > plasmodesmata intercellular trafficking > regulatory protein (SIEL)
Species: Manihot esculenta
Database: MapMan bin assignment (MapMan store resource 540)
Identifier: 23.6.1
Parent bin: Protein translocation > plasmodesmata intercellular trafficking

Genes assigned to this bin (1):
- LOC110623093 (protein SIEL)
